A KEGG organism pathway
Organism: Halotalea alkalilenta (Prokaryotes > Bacteria > other Gammaproteobacteria > Halotalea)
Projected from a reference pathway through KEGG orthologs, so not all of it need apply to this organism.
Only part of this genome's gene assignments is listed here.

[Reaction sequence 1]
Step 1: UDP => dUDP. dUDP + Thioredoxin disulfide + H2O <=> Thioredoxin + UDP (R02018, EC 1.17.4.1). Catalysed by ribonucleoside-diphosphate reductase alpha chain: A5892_00575, A5892_01440; ribonucleoside-diphosphate reductase beta chain: A5892_00570.
Step 2: dUDP <=> dUTP. ATP + dUDP <=> ADP + dUTP (R02331, EC 2.7.4.6). Catalysed by nucleoside-diphosphate kinase: A5892_17340.
Step 3: dUTP => dUMP. dUTP + H2O <=> dUMP + Diphosphate (R02100, EC 3.6.1.23). Catalysed by dUTP diphosphatase: A5892_18715.
Step 4: dUMP => dTMP. dUMP + 5,10-Methylenetetrahydrofolate <=> Dihydrofolate + dTMP (R02101, EC 2.1.1.45). Catalysed by thymidylate synthase: A5892_16650.
Step 5: dTMP => dTDP. ATP + dTMP <=> ADP + dTDP (R02094, EC 2.7.4.9). Catalysed by dTMP kinase: A5892_11210.
Step 6: dTDP <=> dTTP. ATP + dTDP <=> ADP + dTTP (R02093, EC 2.7.4.6). Catalysed by nucleoside-diphosphate kinase: A5892_17340.

[Reaction sequence 2]
Step 1: UMP <=> UDP. ATP + UMP <=> ADP + UDP (R00158, EC 2.7.4.22). Catalysed by uridylate kinase: A5892_05205.
Step 2: UDP <=> UTP. ATP + UDP <=> ADP + UTP (R00156, EC 2.7.4.6). Catalysed by nucleoside-diphosphate kinase: A5892_17340.
Step 3: UTP => CTP. ATP + UTP + Ammonia <=> ADP + Orthophosphate + CTP (R00571, EC 6.3.4.2). Catalysed by CTP synthase: pyrG (A5892_06435), A5892_16465. Alternatively: ATP + UTP + L-Glutamine + H2O <=> ADP + Orthophosphate + CTP + L-Glutamate (R00573, EC 6.3.4.2). Catalysed by CTP synthase: pyrG, A5892_16465.
Step 4: CTP <=> CDP. ATP + CDP <=> ADP + CTP (R00570, EC 2.7.4.6). Catalysed by nucleoside-diphosphate kinase: A5892_17340.

[Reaction sequence 3]
Step 1: ADP => dADP. dADP + Thioredoxin disulfide + H2O <=> Thioredoxin + ADP (R02017, EC 1.17.4.1). Catalysed by ribonucleoside-diphosphate reductase alpha chain: A5892_00575, A5892_01440; ribonucleoside-diphosphate reductase beta chain: A5892_00570.
Step 2: dADP => dATP. ATP + dADP <=> ADP + dATP (R01137, EC 2.7.4.6). Catalysed by nucleoside-diphosphate kinase: A5892_17340.
Step 3: New starting compound: GDP => dGDP. dGDP + Thioredoxin disulfide + H2O <=> GDP + Thioredoxin (R02019, EC 1.17.4.1). Catalysed by ribonucleoside-diphosphate reductase alpha chain: A5892_00575, A5892_01440; ribonucleoside-diphosphate reductase beta chain: A5892_00570.
Step 4: dGDP => dGTP. ATP + dGDP <=> ADP + dGTP (R01857, EC 2.7.4.6). Catalysed by nucleoside-diphosphate kinase: A5892_17340.
Step 5: New starting compound: CDP => dCDP. dCDP + Thioredoxin disulfide + H2O <=> Thioredoxin + CDP (R02024, EC 1.17.4.1). Catalysed by ribonucleoside-diphosphate reductase alpha chain: A5892_00575, A5892_01440; ribonucleoside-diphosphate reductase beta chain: A5892_00570.
Step 6: dCDP <=> dCTP. ATP + dCDP <=> ADP + dCTP (R02326, EC 2.7.4.6). Catalysed by nucleoside-diphosphate kinase: A5892_17340.
Step 7: New starting compound: UDP => dUDP. Reaction R02018 (A5892_00575, A5892_01440, A5892_00570), as in step 1 of reaction sequence 1.
Step 8: dUDP <=> dUTP. Reaction R02331 (A5892_17340), as in step 2 of reaction sequence 1.

[Reaction sequence 4]
Step 1: L-Glutamine => Carbamoyl phosphate. 2 ATP + L-Glutamine + HCO3- + H2O <=> 2 ADP + Orthophosphate + L-Glutamate + Carbamoyl phosphate (R00575, EC 6.3.5.5). Catalysed by carbamoyl-phosphate synthase large subunit: carB (A5892_00195); carbamoyl-phosphate synthase small subunit: A5892_00200.
Step 2: Carbamoyl phosphate => N-Carbamoyl-L-aspartate. Carbamoyl phosphate + L-Aspartate <=> Orthophosphate + N-Carbamoyl-L-aspartate (R01397, EC 2.1.3.2). Catalysed by aspartate carbamoyltransferase catalytic subunit: A5892_14240.
Step 3: N-Carbamoyl-L-aspartate <=> (S)-Dihydroorotate. (S)-Dihydroorotate + H2O <=> N-Carbamoyl-L-aspartate (R01993, EC 3.5.2.3). Catalysed by dihydroorotase: A5892_03385.
Step 4: (S)-Dihydroorotate <=> Orotate. (S)-Dihydroorotate + Quinone <=> Orotate + Hydroquinone (R01868, EC 1.3.5.2). Catalysed by dihydroorotate dehydrogenase: A5892_15310.
Step 5: Orotate + 5-Phospho-alpha-D-ribose 1-diphosphate <=> Orotidine 5'-phosphate. Orotidine 5'-phosphate + Diphosphate <=> Orotate + 5-Phospho-alpha-D-ribose 1-diphosphate (R01870, EC 2.4.2.10). Catalysed by orotate phosphoribosyltransferase: A5892_01885.
Step 6: Orotidine 5'-phosphate => UMP. Orotidine 5'-phosphate <=> UMP + CO2 (R00965, EC 4.1.1.23). Catalysed by orotidine-5'-phosphate decarboxylase: A5892_08925.

[Reaction sequence 5 (genes listed for only part of it)]
Step 1: Uracil <=> 5,6-Dihydrouracil. Reaction R00978 or R00977.
Step 2: 5,6-Dihydrouracil <=> 3-Ureidopropionate. 5,6-Dihydrouracil + H2O <=> 3-Ureidopropionate (R02269, EC 3.5.2.2). Catalysed by dihydropyrimidinase: A5892_06335.
Step 3: 3-Ureidopropionate => beta-Alanine. 3-Ureidopropionate + H2O <=> beta-Alanine + CO2 + Ammonia (R00905, EC 3.5.1.6). Catalysed by beta-ureidopropionase / N-carbamoyl-L-amino-acid hydrolase: A5892_04990, A5892_06260, A5892_19230.
Step 4: New starting compound: Thymine <=> (R)-5,6-Dihydrothymine. Reaction R01415 or R11026.
Step 5: (R)-5,6-Dihydrothymine <=> (R)-3-Ureidoisobutyrate. (R)-5,6-Dihydrothymine + H2O <=> (R)-3-Ureidoisobutyrate (R03055, EC 3.5.2.2). Catalysed by dihydropyrimidinase: A5892_06335.
Step 6: (R)-3-Ureidoisobutyrate => (R)-3-Amino-2-methylpropanoate. (R)-3-Ureidoisobutyrate + H2O <=> (R)-3-Amino-2-methylpropanoate + CO2 + Ammonia (R04666, EC 3.5.1.6). Catalysed by beta-ureidopropionase / N-carbamoyl-L-amino-acid hydrolase: A5892_04990, A5892_06260, A5892_19230.

[Further reactions]
- Uracil => (Z)-3-Ureidoacrylate peracid. Uracil + Reduced FMN + Oxygen <=> (Z)-3-Ureidoacrylate peracid + FMN (R09936, EC 1.14.99.46). Catalysed by pyrimidine oxygenase: A5892_14200; flavin reductase: A5892_03495.
- (Z)-3-Ureidoacrylate peracid => (Z)-3-Peroxyaminoacrylate. (Z)-3-Ureidoacrylate peracid + H2O <=> (Z)-3-Peroxyaminoacrylate + Carbamate (R09947, EC 3.5.1.110). Catalysed by ureidoacrylate peracid hydrolase: A5892_14195.
- Uracil => UMP. UMP + Diphosphate <=> Uracil + 5-Phospho-alpha-D-ribose 1-diphosphate (R00966, EC 2.4.2.9). Catalysed by uracil phosphoribosyltransferase: upp (A5892_09390).
- UMP => Uridine. UMP + H2O <=> Uridine + Orthophosphate (R00963, EC 3.1.3.5). Catalysed by 5'-nucleotidase: A5892_01225; 5'-nucleotidase: A5892_01700; 5'/3'-nucleotidase: A5892_02480, A5892_17005; 5'-nucleotidase / UDP-sugar diphosphatase: ushA (A5892_01470).
- UMP => Uracil. UMP + H2O <=> Uracil + D-Ribose 5-phosphate (R12955, EC 3.2.2.10). Catalysed by pyrimidine/purine-5'-nucleotide nucleosidase: A5892_11585.
- Uridine <=> Uracil. Uridine + Orthophosphate <=> Uracil + alpha-D-Ribose 1-phosphate (R01876, EC 2.4.2.2). Catalysed by pyrimidine-nucleoside phosphorylase: deoA (A5892_09635); purine/pyrimidine-nucleoside phosphorylase: A5892_05040.
- dUMP => dUDP. ATP + dUMP <=> ADP + dUDP (R02098, EC 2.7.4.9). Catalysed by dTMP kinase: A5892_11210.
- dUMP => Deoxyuridine. dUMP + H2O <=> Deoxyuridine + Orthophosphate (R02102, EC 3.1.3.5). Catalysed by 5'-nucleotidase: A5892_01225; 5'-nucleotidase: A5892_01700; 5'/3'-nucleotidase: A5892_02480, A5892_17005; 5'-nucleotidase / UDP-sugar diphosphatase: ushA.
- Deoxyuridine <=> Uracil. Deoxyuridine + Orthophosphate <=> Uracil + 2-Deoxy-D-ribose 1-phosphate (R02484, EC 2.4.2.2). Catalysed by pyrimidine-nucleoside phosphorylase: deoA.
- dTMP => Thymidine. dTMP + H2O <=> Thymidine + Orthophosphate (R01569, EC 3.1.3.5). Catalysed by 5'-nucleotidase: A5892_01225; 5'-nucleotidase: A5892_01700; 5'/3'-nucleotidase: A5892_02480, A5892_17005; 5'-nucleotidase / UDP-sugar diphosphatase: ushA.
- dTMP => Thymine. dTMP + H2O <=> Thymine + 2-Deoxy-D-ribose 1-phosphate (R12956, EC 3.2.2.10). Catalysed by pyrimidine/purine-5'-nucleotide nucleosidase: A5892_11585.
- Thymidine <=> Thymine + 2-Deoxy-D-ribose 1-phosphate. Thymidine + Orthophosphate <=> Thymine + 2-Deoxy-D-ribose 1-phosphate (R01570, EC 2.4.2.2). Catalysed by pyrimidine-nucleoside phosphorylase: deoA; purine/pyrimidine-nucleoside phosphorylase: A5892_05040.
- dTTP => dTMP. dTTP + H2O <=> dTMP + Diphosphate (R11323, EC 3.6.1.9). Catalysed by nucleoside triphosphate diphosphatase: A5892_11375.
- Ureidoacrylate => Aminoacrylate + Carbamate. Ureidoacrylate + H2O <=> Aminoacrylate + Carbamate (R09980, EC 3.5.1.110). Catalysed by ureidoacrylate peracid hydrolase: A5892_14195.
- UTP => UMP. UTP + H2O <=> UMP + Diphosphate (R00662, EC 3.6.1.9). Catalysed by nucleoside triphosphate diphosphatase: A5892_11375.
- CTP => CMP. CTP + H2O <=> CMP + Diphosphate (R00515, EC 3.6.1.9). Catalysed by nucleoside triphosphate diphosphatase: A5892_11375.
- CMP => Cytosine. CMP + H2O <=> Cytosine + D-Ribose 5-phosphate (R00510, EC 3.2.2.10). Catalysed by pyrimidine/purine-5'-nucleotide nucleosidase: A5892_11585.
- Cytosine => Uracil. Cytosine + H2O <=> Uracil + Ammonia (R00974, EC 3.5.4.1). Catalysed by cytosine/creatinine deaminase: A5892_06365, A5892_19350; cytosine/creatinine deaminase: A5892_10015.
- Cytosine <=> Cytidine. Cytidine + Orthophosphate <=> Cytosine + alpha-D-Ribose 1-phosphate (R02296, EC 2.4.2.2). Catalysed by pyrimidine-nucleoside phosphorylase: deoA; purine/pyrimidine-nucleoside phosphorylase: A5892_05040.
- CMP => Cytidine. CMP + H2O <=> Cytidine + Orthophosphate (R00511, EC 3.1.3.5). Catalysed by 5'-nucleotidase: A5892_01225; 5'-nucleotidase: A5892_01700; 5'/3'-nucleotidase: A5892_02480, A5892_17005; 5'-nucleotidase / UDP-sugar diphosphatase: ushA.
- CMP <=> CDP. ATP + CMP <=> ADP + CDP (R00512, EC 2.7.4.25). Catalysed by CMP/dCMP kinase: A5892_08880.
- dCMP => Deoxycytidine. dCMP + H2O <=> Deoxycytidine + Orthophosphate (R01664, EC 3.1.3.5). Catalysed by 5'-nucleotidase: A5892_01225; 5'-nucleotidase: A5892_01700; 5'/3'-nucleotidase: A5892_02480, A5892_17005; 5'-nucleotidase / UDP-sugar diphosphatase: ushA.
- dCMP <=> dCDP. ATP + dCMP <=> ADP + dCDP (R01665, EC 2.7.4.25). Catalysed by CMP/dCMP kinase: A5892_08880.
- 2'-Deoxy-5-hydroxymethylcytidine-5'-diphosphate => 2'-Deoxy-5-hydroxymethylcytidine-5'-triphosphate. 2'-Deoxy-5-hydroxymethylcytidine-5'-diphosphate + ATP <=> 2'-Deoxy-5-hydroxymethylcytidine-5'-triphosphate + ADP (R00139, EC 2.7.4.6). Catalysed by nucleoside-diphosphate kinase: A5892_17340.
- Deoxycytidine => Deoxyuridine. Deoxycytidine + H2O <=> Deoxyuridine + Ammonia (R02485, EC 3.5.4.5). Catalysed by cytidine deaminase: A5892_09650.
- dCTP => dUTP. dCTP + H2O <=> dUTP + Ammonia (R02325, EC 3.5.4.13). Catalysed by dCTP deaminase: dcd (A5892_09270).
- Cytidine => Uridine. Cytidine + H2O <=> Uridine + Ammonia (R01878, EC 3.5.4.5). Catalysed by cytidine deaminase: A5892_09650.
- 5-Methylcytosine => Thymine. 5-Methylcytosine + H2O <=> Thymine + Ammonia (R01411, EC 3.5.4.1). Catalysed by cytosine/creatinine deaminase: A5892_06365, A5892_19350; cytosine/creatinine deaminase: A5892_10015.
- 3'-UMP => Uridine. 3'-UMP + H2O <=> Uridine + Orthophosphate (R01877, EC 3.1.3.6). Catalysed by 5'/3'-nucleotidase: A5892_02480, A5892_17005.
- 3'-CMP => Cytidine. 3'-CMP + H2O <=> Cytidine + Orthophosphate (R02370, EC 3.1.3.6). Catalysed by 5'/3'-nucleotidase: A5892_02480, A5892_17005.

The pathway described above: Pyrimidine metabolism - Halotalea alkalilenta
KEGG pathway haa00240
Class: Metabolism > Nucleotide metabolism

[Modules complete in this genome]
- Pyrimidine ribonucleotide biosynthesis, UMP => UDP/UTP,CDP/CTP (M00052)
- Deoxyribonucleotide biosynthesis, ADP/GDP/CDP/UDP => dATP/dGTP/dCTP/dUTP (M00053)
- Pyrimidine deoxyribonucleotide biosynthesis, UDP => dTTP (M00938)
